A KEGG organism pathway
Organism: Lipotes vexillifer (Yangtze River dolphin) (Eukaryotes > Animals > Mammals > Artiodactyla)
Genes are placed on KEGG's reference pathway by orthology. The organism may not use every step.

Reactions:
* Naphthalene => (1S,2R)-Naphthalene 1,2-oxide + (1R,2S)-Naphthalene 1,2-oxide. Naphthalene + NADPH + Oxygen + H+ <=> (1R,2S)-Naphthalene 1,2-oxide + NADP+ + H2O (R07000, EC 1.14.14.1, 1.14.14.-). Catalysed by cytochrome P450 family 1 subfamily A1: 103071513; cytochrome P450 family 1 subfamily A2: 103071784; cytochrome P450 family 2 subfamily E1: CYP2E1 (103086718).
* (1R,2S)-Naphthalene 1,2-oxide => (1R)-Hydroxy-(2R)-glutathionyl-1,2-dihydronaphthalene. (1R,2S)-Naphthalene 1,2-oxide + Glutathione <=> (1R)-Hydroxy-(2R)-glutathionyl-1,2-dihydronaphthalene (R07002, EC 2.5.1.18). Catalysed by glutathione S-transferase: MGST2 (103071326), MGST1 (103076713), GSTM3 (103078333), GSTM4 (103078618), MGST3 (103081051), 103081925, 103082194, 103082472, GSTA2 (103085403), GSTA4 (103085685), GSTO1 (103087449), GSTO2 (103087887); prostaglandin-H2 D-isomerase / glutathione transferase: HPGDS (103079273); glutathione S-transferase kappa 1: GSTK1 (103084267); glutathione S-transferase P: 103070610, 103079831.
* (1R,2S)-Naphthalene 1,2-oxide => 1,2-Dihydronaphthalene-1,2-diol. (1R,2S)-Naphthalene 1,2-oxide + H2O <=> 1,2-Dihydronaphthalene-1,2-diol (R07013, EC 3.3.2.9). Catalysed by microsomal epoxide hydrolase: EPHX1 (103074317).
* (1S,2R)-Naphthalene 1,2-oxide => (1R)-Glutathionyl-(2R)-hydroxy-1,2-dihydronaphthalene. (1S,2R)-Naphthalene 1,2-oxide + Glutathione <=> (1R)-Glutathionyl-(2R)-hydroxy-1,2-dihydronaphthalene (R07003, EC 2.5.1.18). Catalysed by glutathione S-transferase: MGST2, MGST1, GSTM3, GSTM4, MGST3, 103081925, 103082194, 103082472, GSTA2, GSTA4, GSTO1, GSTO2; prostaglandin-H2 D-isomerase / glutathione transferase: HPGDS; glutathione S-transferase kappa 1: GSTK1; glutathione S-transferase P: 103070610, 103079831.
* (1S,2R)-Naphthalene 1,2-oxide => (1S)-Hydroxy-(2S)-glutathionyl-1,2-dihydronaphthalene. (1S,2R)-Naphthalene 1,2-oxide + Glutathione <=> (1S)-Hydroxy-(2S)-glutathionyl-1,2-dihydronaphthalene (R07004, EC 2.5.1.18). Catalysed by glutathione S-transferase: MGST2, MGST1, GSTM3, GSTM4, MGST3, 103081925, 103082194, 103082472, GSTA2, GSTA4, GSTO1, GSTO2; prostaglandin-H2 D-isomerase / glutathione transferase: HPGDS; glutathione S-transferase kappa 1: GSTK1; glutathione S-transferase P: 103070610, 103079831.
* (1S,2R)-Naphthalene 1,2-oxide => 1,2-Dihydronaphthalene-1,2-diol. (1S,2R)-Naphthalene 1,2-oxide + H2O <=> 1,2-Dihydronaphthalene-1,2-diol (R07014, EC 3.3.2.9). Catalysed by microsomal epoxide hydrolase: EPHX1.
* Naphthalene => (1S,2R)-Naphthalene 1,2-oxide + (1R,2S)-Naphthalene 1,2-oxide. Naphthalene + NADPH + Oxygen + H+ <=> (1S,2R)-Naphthalene 1,2-oxide + NADP+ + H2O (R07001, EC 1.14.14.1, 1.14.14.-). Catalysed by cytochrome P450 family 1 subfamily A1: 103071513; cytochrome P450 family 1 subfamily A2: 103071784; cytochrome P450 family 2 subfamily E1: CYP2E1.
* 1-Nitronaphthalene => 1-Nitronaphthalene-5,6-oxide + 1-Nitronaphthalene-7,8-oxide. 1-Nitronaphthalene + NADPH + Oxygen + H+ <=> 1-Nitronaphthalene-7,8-oxide + NADP+ + H2O (R07021, EC 1.14.14.1, 1.14.14.-). Catalysed by cytochrome P450 family 1 subfamily A1: 103071513; cytochrome P450 family 1 subfamily A2: 103071784; cytochrome P450 family 2 subfamily E1: CYP2E1.
* 1-Nitronaphthalene-7,8-oxide => 1-Nitro-7-hydroxy-8-glutathionyl-7,8-dihydronaphthalene. 1-Nitronaphthalene-7,8-oxide + Glutathione <=> 1-Nitro-7-hydroxy-8-glutathionyl-7,8-dihydronaphthalene (R07023, EC 2.5.1.18). Catalysed by glutathione S-transferase: MGST2, MGST1, GSTM3, GSTM4, MGST3, 103081925, 103082194, 103082472, GSTA2, GSTA4, GSTO1, GSTO2; prostaglandin-H2 D-isomerase / glutathione transferase: HPGDS; glutathione S-transferase kappa 1: GSTK1; glutathione S-transferase P: 103070610, 103079831.
* 1-Nitronaphthalene-7,8-oxide => 1-Nitro-7-glutathionyl-8-hydroxy-7,8-dihydronaphthalene. 1-Nitronaphthalene-7,8-oxide + Glutathione <=> 1-Nitro-7-glutathionyl-8-hydroxy-7,8-dihydronaphthalene (R07024, EC 2.5.1.18). Catalysed by glutathione S-transferase: MGST2, MGST1, GSTM3, GSTM4, MGST3, 103081925, 103082194, 103082472, GSTA2, GSTA4, GSTO1, GSTO2; prostaglandin-H2 D-isomerase / glutathione transferase: HPGDS; glutathione S-transferase kappa 1: GSTK1; glutathione S-transferase P: 103070610, 103079831.
* 1-Nitronaphthalene-5,6-oxide => 1-Nitro-5-hydroxy-6-glutathionyl-5,6-dihydronaphthalene. 1-Nitronaphthalene-5,6-oxide + Glutathione <=> 1-Nitro-5-hydroxy-6-glutathionyl-5,6-dihydronaphthalene (R07025, EC 2.5.1.18). Catalysed by glutathione S-transferase: MGST2, MGST1, GSTM3, GSTM4, MGST3, 103081925, 103082194, 103082472, GSTA2, GSTA4, GSTO1, GSTO2; prostaglandin-H2 D-isomerase / glutathione transferase: HPGDS; glutathione S-transferase kappa 1: GSTK1; glutathione S-transferase P: 103070610, 103079831.
* 1-Nitronaphthalene-5,6-oxide => 1-Nitro-5-glutathionyl-6-hydroxy-5,6-dihydronaphthalene. 1-Nitronaphthalene-5,6-oxide + Glutathione <=> 1-Nitro-5-glutathionyl-6-hydroxy-5,6-dihydronaphthalene (R07026, EC 2.5.1.18). Catalysed by glutathione S-transferase: MGST2, MGST1, GSTM3, GSTM4, MGST3, 103081925, 103082194, 103082472, GSTA2, GSTA4, GSTO1, GSTO2; prostaglandin-H2 D-isomerase / glutathione transferase: HPGDS; glutathione S-transferase kappa 1: GSTK1; glutathione S-transferase P: 103070610, 103079831.
* 1-Nitronaphthalene-5,6-oxide => 1-Nitro-5,6-dihydroxy-dihydronaphthalene. 1-Nitronaphthalene-5,6-oxide + H2O <=> 1-Nitro-5,6-dihydroxy-dihydronaphthalene (R07027, EC 3.3.2.9). Catalysed by microsomal epoxide hydrolase: EPHX1.
* 1-Nitronaphthalene => 1-Nitronaphthalene-5,6-oxide + 1-Nitronaphthalene-7,8-oxide. 1-Nitronaphthalene + NADPH + Oxygen + H+ <=> 1-Nitronaphthalene-5,6-oxide + NADP+ + H2O (R07022, EC 1.14.14.1, 1.14.14.-). Catalysed by cytochrome P450 family 1 subfamily A1: 103071513; cytochrome P450 family 1 subfamily A2: 103071784; cytochrome P450 family 2 subfamily E1: CYP2E1.
* Bromobenzene => Bromobenzene-3,4-oxide. Bromobenzene + NADPH + Oxygen + H+ <=> Bromobenzene-3,4-oxide + NADP+ + H2O (R07066, EC 1.14.14.-). Catalysed by cytochrome P450 family 2 subfamily E1: CYP2E1.
* Bromobenzene-3,4-oxide => 3,4-Dihydro-3-hydroxy-4-S-glutathionyl bromobenzene. Bromobenzene-3,4-oxide + Glutathione <=> 3,4-Dihydro-3-hydroxy-4-S-glutathionyl bromobenzene (R07069, EC 2.5.1.18). Catalysed by glutathione S-transferase: MGST2, MGST1, GSTM3, GSTM4, MGST3, 103081925, 103082194, 103082472, GSTA2, GSTA4, GSTO1, GSTO2; prostaglandin-H2 D-isomerase / glutathione transferase: HPGDS; glutathione S-transferase kappa 1: GSTK1; glutathione S-transferase P: 103070610, 103079831.
* Bromobenzene-3,4-oxide => Bromobenzene-3,4-dihydrodiol. Bromobenzene-3,4-oxide + H2O <=> Bromobenzene-3,4-dihydrodiol (R07071, EC 3.3.2.9). Catalysed by microsomal epoxide hydrolase: EPHX1.
* 4-Bromophenol => 4-Bromophenol-2,3-epoxide. 4-Bromophenol + NADPH + Oxygen + H+ <=> 4-Bromophenol-2,3-epoxide + NADP+ + H2O (R07075, EC 1.14.14.-). Catalysed by cytochrome P450 family 2 subfamily E1: CYP2E1.
* Bromobenzene => Bromobenzene-2,3-oxide. Bromobenzene + NADPH + Oxygen + H+ <=> Bromobenzene-2,3-oxide + NADP+ + H2O (R07068, EC 1.14.14.-). Catalysed by cytochrome P450 family 2 subfamily E1: CYP2E1.
* Bromobenzene-2,3-oxide => 2,3-Dihydro-2-S-glutathionyl-3-hydroxy bromobenzene. Bromobenzene-2,3-oxide + Glutathione <=> 2,3-Dihydro-2-S-glutathionyl-3-hydroxy bromobenzene (R07070, EC 2.5.1.18). Catalysed by glutathione S-transferase: MGST2, MGST1, GSTM3, GSTM4, MGST3, 103081925, 103082194, 103082472, GSTA2, GSTA4, GSTO1, GSTO2; prostaglandin-H2 D-isomerase / glutathione transferase: HPGDS; glutathione S-transferase kappa 1: GSTK1; glutathione S-transferase P: 103070610, 103079831.
* Bromobenzene-2,3-oxide => Bromobenzene-2,3-dihydrodiol. Bromobenzene-2,3-oxide + H2O <=> Bromobenzene-2,3-dihydrodiol (R07072, EC 3.3.2.9). Catalysed by microsomal epoxide hydrolase: EPHX1.
* Benzo[a]pyrene => Benzo[a]pyrene-4,5-oxide + Benzo[a]pyrene-9,10-oxide + Benzo[a]pyrene-7,8-oxide. Benzo[a]pyrene + NADPH + Oxygen + H+ <=> Benzo[a]pyrene-9,10-oxide + NADP+ + H2O (R07079, EC 1.14.14.1). Catalysed by cytochrome P450 family 1 subfamily A1: 103071513; cytochrome P450 family 1 subfamily B1: CYP1B1 (103083349).
* Benzo[a]pyrene-7,8-oxide => Benzo[a]pyrene-7,8-dihydrodiol. Benzo[a]pyrene-7,8-oxide + H2O <=> Benzo[a]pyrene-7,8-dihydrodiol (R07082, EC 3.3.2.9). Catalysed by microsomal epoxide hydrolase: EPHX1.
* Benzo[a]pyrene-7,8-dihydrodiol => 7,8-Dihydro-7-hydroxy-8-S-glutathionyl-benzo[a]pyrene. Benzo[a]pyrene-7,8-dihydrodiol + Glutathione <=> 7,8-Dihydro-7-hydroxy-8-S-glutathionyl-benzo[a]pyrene + H2O (R07084, EC 2.5.1.18). Catalysed by glutathione S-transferase: MGST2, MGST1, GSTM3, GSTM4, MGST3, 103081925, 103082194, 103082472, GSTA2, GSTA4, GSTO1, GSTO2; prostaglandin-H2 D-isomerase / glutathione transferase: HPGDS; glutathione S-transferase kappa 1: GSTK1; glutathione S-transferase P: 103070610, 103079831.
* Benzo[a]pyrene-7,8-dihydrodiol => Benzo[a]pyrene-7,8-dihydrodiol-9,10-oxide. Benzo[a]pyrene-7,8-dihydrodiol + NADPH + Oxygen + H+ <=> Benzo[a]pyrene-7,8-dihydrodiol-9,10-oxide + NADP+ + H2O (R07085, EC 1.14.14.1). Catalysed by cytochrome P450 family 1 subfamily A1: 103071513; cytochrome P450 family 1 subfamily B1: CYP1B1.
* 9-Hydroxybenzo[a]pyrene => 9-Hydroxybenzo[a]pyrene-4,5-oxide. 9-Hydroxybenzo[a]pyrene + NADPH + Oxygen + H+ <=> 9-Hydroxybenzo[a]pyrene-4,5-oxide + NADP+ + H2O (R07087, EC 1.14.14.1). Catalysed by cytochrome P450 family 1 subfamily A1: 103071513; cytochrome P450 family 1 subfamily B1: CYP1B1.
* Benzo[a]pyrene-4,5-oxide => 4,5-Dihydro-4-hydroxy-5-S-glutathionyl-benzo[a]pyrene. Benzo[a]pyrene-4,5-oxide + Glutathione <=> 4,5-Dihydro-4-hydroxy-5-S-glutathionyl-benzo[a]pyrene (R07083, EC 2.5.1.18). Catalysed by glutathione S-transferase: MGST2, MGST1, GSTM3, GSTM4, MGST3, 103081925, 103082194, 103082472, GSTA2, GSTA4, GSTO1, GSTO2; prostaglandin-H2 D-isomerase / glutathione transferase: HPGDS; glutathione S-transferase kappa 1: GSTK1; glutathione S-transferase P: 103070610, 103079831.
* Benzo[a]pyrene => Benzo[a]pyrene-4,5-oxide + Benzo[a]pyrene-9,10-oxide + Benzo[a]pyrene-7,8-oxide. Benzo[a]pyrene + NADPH + Oxygen + H+ <=> Benzo[a]pyrene-7,8-oxide + NADP+ + H2O (R07080, EC 1.14.14.1). Catalysed by cytochrome P450 family 1 subfamily A1: 103071513; cytochrome P450 family 1 subfamily B1: CYP1B1.
* Benzo[a]pyrene => Benzo[a]pyrene-4,5-oxide + Benzo[a]pyrene-9,10-oxide + Benzo[a]pyrene-7,8-oxide. Benzo[a]pyrene + NADPH + Oxygen + H+ <=> Benzo[a]pyrene-4,5-oxide + NADP+ + H2O (R07081, EC 1.14.14.1). Catalysed by cytochrome P450 family 1 subfamily A1: 103071513; cytochrome P450 family 1 subfamily B1: CYP1B1.
* 1,1-Dichloroethylene => 2,2-Dichloroacetaldehyde. 1,1-Dichloroethylene + NADPH + Oxygen + H+ <=> 2,2-Dichloroacetaldehyde + NADP+ + H2O (R07088, EC 1.14.14.-). Catalysed by cytochrome P450 family 2 subfamily E1: CYP2E1.
* 2,2-Dichloroacetaldehyde => S-(2,2-Dichloro-1-hydroxy)ethyl glutathione. 2,2-Dichloroacetaldehyde + Glutathione <=> S-(2,2-Dichloro-1-hydroxy)ethyl glutathione (R07091, EC 2.5.1.18). Catalysed by glutathione S-transferase: MGST2, MGST1, GSTM3, GSTM4, MGST3, 103081925, 103082194, 103082472, GSTA2, GSTA4, GSTO1, GSTO2; prostaglandin-H2 D-isomerase / glutathione transferase: HPGDS; glutathione S-transferase kappa 1: GSTK1; glutathione S-transferase P: 103070610, 103079831.
* 1,1-Dichloroethylene => 1,1-Dichloroethylene epoxide. 1,1-Dichloroethylene + NADPH + Oxygen + H+ <=> 1,1-Dichloroethylene epoxide + NADP+ + H2O (R07089, EC 1.14.14.-). Catalysed by cytochrome P450 family 2 subfamily E1: CYP2E1.
* 1,1-Dichloroethylene epoxide => 2-(S-Glutathionyl)acetyl chloride. 1,1-Dichloroethylene epoxide + Glutathione <=> 2-(S-Glutathionyl)acetyl chloride + Hydrochloric acid (R07092, EC 2.5.1.18). Catalysed by glutathione S-transferase: MGST2, MGST1, GSTM3, GSTM4, MGST3, 103081925, 103082194, 103082472, GSTA2, GSTA4, GSTO1, GSTO2; prostaglandin-H2 D-isomerase / glutathione transferase: HPGDS; glutathione S-transferase kappa 1: GSTK1; glutathione S-transferase P: 103070610, 103079831.
* 2-(S-Glutathionyl)acetyl chloride => 2-(S-Glutathionyl)acetyl glutathione. 2-(S-Glutathionyl)acetyl chloride + Glutathione <=> 2-(S-Glutathionyl)acetyl glutathione + Hydrochloric acid (R07094, EC 2.5.1.18). Catalysed by glutathione S-transferase: MGST2, MGST1, GSTM3, GSTM4, MGST3, 103081925, 103082194, 103082472, GSTA2, GSTA4, GSTO1, GSTO2; prostaglandin-H2 D-isomerase / glutathione transferase: HPGDS; glutathione S-transferase kappa 1: GSTK1; glutathione S-transferase P: 103070610, 103079831.
* 1,1-Dichloroethylene => Chloroacetyl chloride. 1,1-Dichloroethylene + NADPH + Oxygen + H+ <=> Chloroacetyl chloride + NADP+ + H2O (R07090, EC 1.14.14.-). Catalysed by cytochrome P450 family 2 subfamily E1: CYP2E1.
* Chloroacetyl chloride => S-(2-Chloroacetyl)glutathione. Chloroacetyl chloride + Glutathione <=> S-(2-Chloroacetyl)glutathione + Hydrochloric acid (R07093, EC 2.5.1.18). Catalysed by glutathione S-transferase: MGST2, MGST1, GSTM3, GSTM4, MGST3, 103081925, 103082194, 103082472, GSTA2, GSTA4, GSTO1, GSTO2; prostaglandin-H2 D-isomerase / glutathione transferase: HPGDS; glutathione S-transferase kappa 1: GSTK1; glutathione S-transferase P: 103070610, 103079831.
* Trichloroethene => TCE epoxide. Trichloroethene + NADPH + Oxygen + H+ <=> TCE epoxide + NADP+ + H2O (R07098, EC 1.14.14.1, 1.14.14.-). Catalysed by cytochrome P450 family 1 subfamily A1: 103071513; cytochrome P450 family 1 subfamily A2: 103071784; cytochrome P450 family 2 subfamily E1: CYP2E1.
* Trichloroethene <=> Chloral. Trichloroethene + NADPH + Oxygen + H+ <=> Chloral + NADP+ + H2O (R07099, EC 1.14.14.1, 1.14.14.-). Catalysed by cytochrome P450 family 1 subfamily A1: 103071513; cytochrome P450 family 1 subfamily A2: 103071784; cytochrome P450 family 2 subfamily E1: CYP2E1.
* Chloral hydrate => Trichloroacetate. Chloral hydrate + NAD+ <=> Trichloroacetate + NADH + H+ (R07104, EC 1.2.1.5). Catalysed by aldehyde dehydrogenase (NAD(P)+): ALDH3B1 (103068962), ALDH3B2 (103078726), ALDH3A1 (103083340).
* Chloral hydrate => Trichloroethanol. Chloral hydrate + NADH + H+ <=> Trichloroethanol + NAD+ + H2O (R07105, EC 1.1.1.1). Catalysed by S-(hydroxymethyl)glutathione dehydrogenase / alcohol dehydrogenase: ADH5 (103087112); alcohol dehydrogenase 1/7: ADH7 (103072605), 103087664; alcohol dehydrogenase 4: ADH4 (103072325).
* Trichloroethanol <=> Trichloroethanol glucuronide. Trichloroethanol + UDP-glucuronate <=> Trichloroethanol glucuronide + UDP (R07106, EC 2.4.1.17). Catalysed by glucuronosyltransferase: UGT1A10 (103071045), 103071327, UGT1A1 (103078119), 103078627, UGT2B4 (103081112).
* Trichloroethanol => Trichloroacetate. Trichloroethanol + 2 NADPH + 2 Oxygen + 2 H+ <=> Trichloroacetate + 2 NADP+ + 3 H2O (R07107, EC 1.14.14.-). Catalysed by cytochrome P450 family 2 subfamily E1: CYP2E1.
* Trichloroethene => S-(1,2-Dichlorovinyl)glutathione. Trichloroethene + Glutathione <=> S-(1,2-Dichlorovinyl)glutathione + Hydrochloric acid (R07100, EC 2.5.1.18). Catalysed by glutathione S-transferase: MGST2, MGST1, GSTM3, GSTM4, MGST3, 103081925, 103082194, 103082472, GSTA2, GSTA4, GSTO1, GSTO2; prostaglandin-H2 D-isomerase / glutathione transferase: HPGDS; glutathione S-transferase kappa 1: GSTK1; glutathione S-transferase P: 103070610, 103079831.
* 1,2-Dibromoethane => 2-Bromoacetaldehyde. 1,2-Dibromoethane + NADPH + Oxygen + H+ <=> 2-Bromoacetaldehyde + NADP+ + H2O + Hydrobromic acid (R07112, EC 1.14.14.-). Catalysed by cytochrome P450 family 2 subfamily E1: CYP2E1.
* 2-Bromoacetaldehyde => S-(Formylmethyl)glutathione. 2-Bromoacetaldehyde + Glutathione <=> S-(Formylmethyl)glutathione + Hydrobromic acid (R07116, EC 2.5.1.18). Catalysed by glutathione S-transferase: MGST2, MGST1, GSTM3, GSTM4, MGST3, 103081925, 103082194, 103082472, GSTA2, GSTA4, GSTO1, GSTO2; prostaglandin-H2 D-isomerase / glutathione transferase: HPGDS; glutathione S-transferase kappa 1: GSTK1; glutathione S-transferase P: 103070610, 103079831.
* 1,2-Dibromoethane => Glutathione episulfonium ion. 1,2-Dibromoethane + Glutathione + H+ <=> Glutathione episulfonium ion + 2 Hydrobromic acid (R07113, EC 2.5.1.18). Catalysed by glutathione S-transferase: MGST2, MGST1, GSTM3, GSTM4, MGST3, 103081925, 103082194, 103082472, GSTA2, GSTA4, GSTO1, GSTO2; prostaglandin-H2 D-isomerase / glutathione transferase: HPGDS; glutathione S-transferase kappa 1: GSTK1; glutathione S-transferase P: 103070610, 103079831.
* Aflatoxin B1 => Aflatoxin M1. Aflatoxin B1 + Oxygen + NADPH + H+ <=> Aflatoxin M1 + H2O + NADP+ (R09405, EC 1.14.14.1). Catalysed by cytochrome P450 family 1 subfamily A2: 103071784.
* Aflatoxin B1 => Aflatoxin B1-endo-8,9-epoxide. Aflatoxin B1 + Oxygen + NADPH + H+ <=> Aflatoxin B1-endo-8,9-epoxide + H2O + NADP+ (R09407, EC 1.14.14.1). Catalysed by cytochrome P450 family 1 subfamily A2: 103071784.
* Aflatoxin B1 => Aflatoxin B1-exo-8,9-epoxide. Aflatoxin B1 + Oxygen + NADPH + H+ <=> Aflatoxin B1-exo-8,9-epoxide + H2O + NADP+ (R09408, EC 1.14.14.1). Catalysed by cytochrome P450 family 1 subfamily A2: 103071784.
* Aflatoxin B1-exo-8,9-epoxide => Aflatoxin B1exo-8,9-epoxide-GSH. Aflatoxin B1-exo-8,9-epoxide + Glutathione <=> Aflatoxin B1exo-8,9-epoxide-GSH (R09409, EC 2.5.1.18). Catalysed by glutathione S-transferase: MGST2, MGST1, GSTM3, GSTM4, MGST3, 103081925, 103082194, 103082472, GSTA2, GSTA4, GSTO1, GSTO2; prostaglandin-H2 D-isomerase / glutathione transferase: HPGDS; glutathione S-transferase kappa 1: GSTK1; glutathione S-transferase P: 103070610, 103079831.
* Aflatoxin B1-exo-8,9-epoxide => Aflatoxin B1 diol. Aflatoxin B1-exo-8,9-epoxide + H2O <=> Aflatoxin B1 diol (R09410, EC 3.3.2.9). Catalysed by microsomal epoxide hydrolase: EPHX1.
* Aflatoxin B1 dialdehyde <=> 1,2,3,4-Tetrahydro-alpha,7-dihydroxy-beta-(hydroxymethyl)-9-methoxy-3,4-dioxocyclopenta[c][1]benzopyran-6-propanal (R09412). Catalysed by aflatoxin B1 aldehyde reductase: AKR7A2 (103075005).
* 1,2,3,4-Tetrahydro-alpha,7-dihydroxy-beta-(hydroxymethyl)-9-methoxy-3,4-dioxocyclopenta[c][1]benzopyran-6-propanal <=> 6-[2,3-Dihydroxy-1-(hydroxymethyl)propyl]-1,2-dihydro-7-hydroxy-9-methoxy-cyclopenta[c][1]benzopyran-3,4-dione (R09414). Catalysed by aflatoxin B1 aldehyde reductase: AKR7A2.
* Aflatoxin B1 dialdehyde <=> alpha-(1,2-Dihydroxyethyl)-1,2,3,4-tetrahydro-7-hydroxy-9-methoxy-3,4-dioxocyclopenta[c][1]benzopyran-6-acetaldehyde (R09413). Catalysed by aflatoxin B1 aldehyde reductase: AKR7A2.
* alpha-(1,2-Dihydroxyethyl)-1,2,3,4-tetrahydro-7-hydroxy-9-methoxy-3,4-dioxocyclopenta[c][1]benzopyran-6-acetaldehyde <=> 6-[2,3-Dihydroxy-1-(hydroxymethyl)propyl]-1,2-dihydro-7-hydroxy-9-methoxy-cyclopenta[c][1]benzopyran-3,4-dione (R09415). Catalysed by aflatoxin B1 aldehyde reductase: AKR7A2.
* 7,12-Dimethylbenz[a]anthracene => 1a,11b-Dihydro-4,9-dimethylbenz[a]anthra[3,4-b]oxirene. 7,12-Dimethylbenz[a]anthracene + Oxygen + NADPH + H+ <=> 1a,11b-Dihydro-4,9-dimethylbenz[a]anthra[3,4-b]oxirene + H2O + NADP+ (R09416, EC 1.14.14.1). Catalysed by cytochrome P450 family 1 subfamily B1: CYP1B1.
* 1a,11b-Dihydro-4,9-dimethylbenz[a]anthra[3,4-b]oxirene => trans-3,4-Dihydro-3,4-dihydroxy-7,12-dimethylbenz[a]anthracene. 1a,11b-Dihydro-4,9-dimethylbenz[a]anthra[3,4-b]oxirene + H2O <=> trans-3,4-Dihydro-3,4-dihydroxy-7,12-dimethylbenz[a]anthracene (R09417, EC 3.3.2.9). Catalysed by microsomal epoxide hydrolase: EPHX1.
* trans-3,4-Dihydro-3,4-dihydroxy-7,12-dimethylbenz[a]anthracene => (1aalpha,2beta,3alpha,11calpha)-1a,2,3,11c-Tetrahydro-6,11-dimethylbenzo[6,7]phenanthro[3,4-b]oxirene-2,3-diol. trans-3,4-Dihydro-3,4-dihydroxy-7,12-dimethylbenz[a]anthracene + Oxygen + NADPH + H+ <=> (1aalpha,2beta,3alpha,11calpha)-1a,2,3,11c-Tetrahydro-6,11-dimethylbenzo[6,7]phenanthro[3,4-b]oxirene-2,3-diol + H2O + NADP+ (R09418, EC 1.14.14.1). Catalysed by cytochrome P450 family 1 subfamily A1: 103071513; cytochrome P450 family 1 subfamily B1: CYP1B1.
* 4-(N-Nitrosomethylamino)-1-(3-pyridyl)-1-butanone => 4-(Methylnitrosamino)-1-(3-pyridyl)-1-butanol. 4-(N-Nitrosomethylamino)-1-(3-pyridyl)-1-butanone + NADPH + H+ <=> 4-(Methylnitrosamino)-1-(3-pyridyl)-1-butanol + NADP+ (R09420, EC 1.1.1.146, 1.1.1.184). Catalysed by carbonyl reductase 1: CBR1 (103084663); carbonyl reductase 2: 103078961; carbonyl reductase 3: CBR3 (103084396); corticosteroid 11-beta-dehydrogenase isozyme 1: HSD11B1L (103076014), HSD11B1 (103086619).
* Links 4-(Methylnitrosamino)-1-(3-pyridyl)-1-butanol and 4-(Methylnitrosamino)-1-(3-pyridyl)-1-butanol glucuronide. 4-(Methylnitrosamino)-1-(3-pyridyl)-1-butanol + UDP-glucuronate <=> 4-(Methylnitrosamino)-1-(3-pyridyl)-1-butanol glucuronide + UDP (R09426, EC 2.4.1.17). Catalysed by glucuronosyltransferase: UGT1A10, 103071327, UGT1A1, 103078627, UGT2B4.
* Links 4-(Methylnitrosamino)-1-(3-pyridyl)-1-butanol and NNAL-N-glucuronide. 4-(Methylnitrosamino)-1-(3-pyridyl)-1-butanol + UDP-glucuronate <=> NNAL-N-glucuronide + UDP (R09427, EC 2.4.1.17). Catalysed by glucuronosyltransferase: UGT1A10, 103071327, UGT1A1, 103078627, UGT2B4.
* 4-(N-Nitrosomethylamino)-1-(3-pyridyl)-1-butanone => 4-[(Hydroxymethyl)nitrosoamino]-1-(3-pyridinyl)-1-butanone. 4-(N-Nitrosomethylamino)-1-(3-pyridyl)-1-butanone + Oxygen + NADPH + H+ <=> 4-[(Hydroxymethyl)nitrosoamino]-1-(3-pyridinyl)-1-butanone + H2O + NADP+ (R09421, EC 1.14.14.-). Catalysed by cytochrome P450 family 2 subfamily E1: CYP2E1.
* 4-(N-Nitrosomethylamino)-1-(3-pyridyl)-1-butanone => 4-Hydroxy-4-(methylnitrosoamino)-1-(3-pyridinyl)-1-butanone. 4-(N-Nitrosomethylamino)-1-(3-pyridyl)-1-butanone + Oxygen + NADPH + H+ <=> 4-Hydroxy-4-(methylnitrosoamino)-1-(3-pyridinyl)-1-butanone + H2O + NADP+ (R09423, EC 1.14.14.1). Catalysed by cytochrome P450 family 1 subfamily A1: 103071513.
* 7,12-Dimethylbenz[a]anthracene => 7,12-Dimethylbenz[a]anthracene 5,6-oxide. 7,12-Dimethylbenz[a]anthracene + Oxygen + NADPH + H+ <=> 7,12-Dimethylbenz[a]anthracene 5,6-oxide + H2O + NADP+ (R09442, EC 1.14.14.1). Catalysed by cytochrome P450 family 1 subfamily A1: 103071513; cytochrome P450 family 1 subfamily B1: CYP1B1.
* 7,12-Dimethylbenz[a]anthracene 5,6-oxide => trans-5,6-Dihydro-5,6-dihydroxy-7,12-dimethylbenz[a]anthracene. 7,12-Dimethylbenz[a]anthracene 5,6-oxide + H2O <=> trans-5,6-Dihydro-5,6-dihydroxy-7,12-dimethylbenz[a]anthracene (R09443, EC 3.3.2.9). Catalysed by microsomal epoxide hydrolase: EPHX1.

Compounds on the reference map, across all species:
Nicotine; Naphthalene; 1,4-Naphthoquinone; Naphthalene-1,2-diol; 1,2-Dihydronaphthalene-1,2-diol; Chloroacetic acid; Trichloroethene; Aflatoxin B1; Chloral hydrate; Trichloroethanol; Benzo[a]pyrene; Bromobenzene; 1,2-Dibromoethane; TCE epoxide; Dichloroacetate; Trichloroacetate; Aflatoxin B1exo-8,9-epoxide-GSH; 2-Naphthol; 1-Naphthol; 1,1-Dichloroethylene; 1-Nitronaphthalene; 4-Bromophenol; 9-Hydroxybenzo[a]pyrene; 1,2-Naphthoquinone; 1,2-Dihydroxy-3,4-epoxy-1,2,3,4-tetrahydronaphthalene; 1,4-Dihydroxynaphthalene; (1R,2S)-Naphthalene 1,2-oxide; (1S,2R)-Naphthalene 1,2-oxide; 1-Nitrosonaphthalene; N-Hydroxy-1-aminonaphthalene; 1-Naphthylamine; (1R)-Hydroxy-(2R)-glutathionyl-1,2-dihydronaphthalene; (1S)-Hydroxy-(2S)-glutathionyl-1,2-dihydronaphthalene; (1R)-Glutathionyl-(2R)-hydroxy-1,2-dihydronaphthalene; (1R)-Hydroxy-(2R)-N-acetyl-L-cysteinyl-1,2-dihydronaphthalene; (1R)-N-Acetyl-L-cysteinyl-(2R)-hydroxy-1,2-dihydronaphthalene; (1S)-Hydroxy-(2S)-N-acetyl-L-cysteinyl-1,2-dihydronaphthalene; (1R,2R)-3-[(1,2-Dihydro-2-hydroxy-1-naphthalenyl)thio]-2-oxopropanoic acid; 1-Nitronaphthalene-5,6-oxide; 1-Nitro-5,6-dihydroxy-dihydronaphthalene; 1-Nitronaphthalene-7,8-oxide; 1-Nitro-7-hydroxy-8-glutathionyl-7,8-dihydronaphthalene; 1-Nitro-7-glutathionyl-8-hydroxy-7,8-dihydronaphthalene; 1-Nitro-5-hydroxy-6-glutathionyl-5,6-dihydronaphthalene; 1-Nitro-5-glutathionyl-6-hydroxy-5,6-dihydronaphthalene; Bromobenzene-3,4-oxide; Bromobenzene-2,3-oxide; 2-Bromophenol; Bromobenzene-2,3-dihydrodiol; 4-Bromocatechol; Bromobenzene-3,4-dihydrodiol; 4-Bromophenol-2,3-epoxide; 4-Bromo-3,5-cyclohexadiene-1,2-dione; 3,4-Dihydro-3-hydroxy-4-S-glutathionyl bromobenzene; 2,3-Dihydro-2-S-glutathionyl-3-hydroxy bromobenzene; Benzo[a]pyrene-9,10-oxide; Benzo[a]pyrene-7,8-oxide; Benzo[a]pyrene-4,5-oxide; Benzo[a]pyrene-7,8-dihydrodiol; Benzo[a]pyrene-7,8-dihydrodiol-9,10-oxide; 9-Hydroxybenzo[a]pyrene-4,5-oxide; 4,5-Dihydro-4-hydroxy-5-S-glutathionyl-benzo[a]pyrene; 7,8-Dihydro-7-hydroxy-8-S-glutathionyl-benzo[a]pyrene; 1,1-Dichloroethylene epoxide; 2,2-Dichloroacetaldehyde; Chloroacetyl chloride; 2,2-Dichloro-1,1-ethanediol; S-(2,2-Dichloro-1-hydroxy)ethyl glutathione; 2-S-Glutathionyl acetate; 2-(S-Glutathionyl)acetyl glutathione; S-(2-Chloroacetyl)glutathione; 2-(S-Glutathionyl)acetyl chloride; Chloral; Dichloroacetyl chloride; S-(1,2-Dichlorovinyl)glutathione; Trichloroethanol glucuronide; 2-Bromoacetaldehyde; S-(Formylmethyl)glutathione; Thiodiacetic acid; Thiodiacetic acid sulfoxide; Glutathione episulfonium ion; S-(2-Hydroxyethyl)glutathione; S-(2-Hydroxyethyl)-N-acetyl-L-cysteine; S-[2-(N7-Guanyl)ethyl]-N-acetyl-L-cysteine; 4-(N-Nitrosomethylamino)-1-(3-pyridyl)-1-butanone; Aflatoxin M1; 7,12-Dimethylbenz[a]anthracene; 1a,11b-Dihydro-4,9-dimethylbenz[a]anthra[3,4-b]oxirene; trans-3,4-Dihydro-3,4-dihydroxy-7,12-dimethylbenz[a]anthracene; (1aalpha,2beta,3alpha,11calpha)-1a,2,3,11c-Tetrahydro-6,11-dimethylbenzo[6,7]phenanthro[3,4-b]oxirene-2,3-diol; 7-Hydroxymethyl-12-methylbenz[a]anthracene; 7-Hydroxymethyl-12-methylbenz[a]anthracene sulfate; 4-[(Hydroxymethyl)nitrosoamino]-1-(3-pyridinyl)-1-butanone; 4-(Nitrosoamino)-1-(3-pyridinyl)-1-butanone; 4-Hydroxy-1-(3-pyridinyl)-1-butanone; 4-Hydroxy-4-(methylnitrosoamino)-1-(3-pyridinyl)-1-butanone; 4-Oxo-1-(3-pyridyl)-1-butanone; N-Nitrosomethanamine; 3-Succinoylpyridine; 4-(Methylnitrosamino)-1-(3-pyridyl)-1-butanol; 1-(Methylnitrosoamino)-4-(3-pyridinyl)-1,4-butanediol; 5-(3-Pyridyl)-2-hydroxytetrahydrofuran; gamma-Hydroxy-3-pyridinebutanoate; alpha-[3-[(Hydroxymethyl)nitrosoamino]propyl]-3-pyridinemethanol; alpha-[3-(Nitrosoamino)propyl]-3-pyridinemethanol; 1-(3-Pyridinyl)-1,4-butanediol; Aflatoxin Q1; Aflatoxin B1-exo-8,9-epoxide; Aflatoxin B1 diol; Aflatoxin B1 dialdehyde; 6-[2,3-Dihydroxy-1-(hydroxymethyl)propyl]-1,2-dihydro-7-hydroxy-9-methoxy-cyclopenta[c][1]benzopyran-3,4-dione; 1,2,3,4-Tetrahydro-alpha,7-dihydroxy-beta-(hydroxymethyl)-9-methoxy-3,4-dioxocyclopenta[c][1]benzopyran-6-propanal; alpha-(1,2-Dihydroxyethyl)-1,2,3,4-tetrahydro-7-hydroxy-9-methoxy-3,4-dioxocyclopenta[c][1]benzopyran-6-acetaldehyde; Aflatoxin-M1-8,9-epoxide; Aflatoxin B1-endo-8,9-epoxide; 4-(Methylnitrosamino)-1-(1-oxido-3-pyridinyl)-1-butanone; 4-(Methylnitrosamino)-1-(3-pyridyl-N-oxide)-1-butanol; 7,12-Dimethylbenz[a]anthracene 5,6-oxide; 4-(Methylnitrosamino)-1-(3-pyridyl)-1-butanol glucuronide; NNAL-N-glucuronide; trans-5,6-Dihydro-5,6-dihydroxy-7,12-dimethylbenz[a]anthracene

Name of this pathway: Metabolism of xenobiotics by cytochrome P450 - Lipotes vexillifer (Yangtze River dolphin)
KEGG pathway lve00980
Class: Metabolism > Xenobiotics biodegradation and metabolism
